7-cyano-7-deazaguanine biosynthesis in Serinicoccus chungangensis

Class: Purine metabolism. Proteins placed by automatic annotation (unreviewed entries).

Member: 6-carboxytetrahydropterin synthase (EC 4.1.2.50). Genes: AVL62_15540 (A0A0W8IBC1)
  7,8-dihydroneopterin 3'-triphosphate + H2O = 6-carboxy-5,6,7,8-tetrahydropterin + triphosphate + acetaldehyde + 2 H(+) [RHEA:27966]
